Tetrahydrofolate biosynthesis in Rhodobacter ferrooxidans

Class: Cofactor biosynthesis. Proteins placed by automatic annotation (unreviewed entries).

Sub-pathway: 7,8-dihydrofolate from 2-amino-4-hydroxy-6-hydroxymethyl-7,8-dihydropteridine diphosphate and 4-aminobenzoate
Step 1 of 2: dihydropteroate synthase (EC 2.5.1.15). Genes: Rsw2DRAFT_1516 (C8S0D8)
  (7,8-dihydropterin-6-yl)methyl diphosphate + 4-aminobenzoate = 7,8-dihydropteroate + diphosphate [RHEA:19949]
Step 2 of 2: tetrahydrofolate synthase (EC 6.3.2.17); dihydrofolate synthase (EC 6.3.2.12). Genes: Rsw2DRAFT_0881 (C8RYK3)
  (6S)-5,6,7,8-tetrahydrofolyl-(gamma-L-Glu)(n) + L-glutamate + ATP = (6S)-5,6,7,8-tetrahydrofolyl-(gamma-L-Glu)(n+1) + ADP + phosphate + H(+) [RHEA:10580]
  7,8-dihydropteroate + L-glutamate + ATP = 7,8-dihydrofolate + ADP + phosphate + H(+) [RHEA:23584]
  10-formyltetrahydrofolyl-(gamma-L-Glu)(n) + L-glutamate + ATP = 10-formyltetrahydrofolyl-(gamma-L-Glu)(n+1) + ADP + phosphate + H(+) [RHEA:51904]
  (6R)-5,10-methylenetetrahydrofolyl-(gamma-L-Glu)(n) + L-glutamate + ATP = (6R)-5,10-methylenetetrahydrofolyl-(gamma-L-Glu)(n+1) + ADP + phosphate + H(+) [RHEA:51912]

Not placed at a step:
Other members. Genes: Rsw2DRAFT_2259 (C8S2I1)
